Protein lipoylation via endogenous pathway in Pseudidiomarina atlantica

Class: Protein modification. Proteins placed by automatic annotation (unreviewed entries).

Sub-pathway: protein N(6)-(lipoyl)lysine from octanoyl-[acyl-carrier-protein]
Step 1 of 2: lipoyl(octanoyl) transferase (EC 2.3.1.181). Genes: lipB (IDAT_08005, A0A094ILW2)
  octanoyl-[ACP] + L-lysyl-[protein] = N(6)-octanoyl-L-lysyl-[protein] + holo-[ACP] + H(+) [RHEA:17665]
Step 2 of 2: lipoyl synthase (EC 2.8.1.8). Genes: lipA (IDAT_08010, A0A094J7V7)
  [[Fe-S] cluster scaffold protein carrying a second [4Fe-4S](2+) cluster] + N(6)-octanoyl-L-lysyl-[protein] + 2 oxidized [2Fe-2S]-[ferredoxin] + 2 S-adenosyl-L-methionine + 4 H(+) = [[Fe-S] cluster scaffold protein] + N(6)-[(R)-dihydrolipoyl]-L-lysyl-[protein] + 4 Fe(3+) + 2 hydrogen sulfide + 2 5'-deoxyadenosine + 2 L-methionine + 2 reduced [2Fe-2S]-[ferredoxin] [RHEA:16585]
